superpathway of plastoquinol biosynthesis

Organism: Brassica rapa FPsc
Source: Brapa_fpscCyc enzyme list, placed on PMN pathways by enzyme name (computationally predicted pathway/genome database)

Identifier: PWY-5864
Synonyms: superpathway of plastoquinone biosynthesis
Pathway class: Plastoquinol Biosynthesis
Sub-pathways: 4-hydroxyphenylpyruvate biosynthesis; nonaprenyl diphosphate biosynthesis I; plastoquinol-9 biosynthesis I
Linked pathways: L-tyrosine -> L-tyrosine Biosynthesis; geranyl diphosphate -> geranyl diphosphate biosynthesis; (2E,6E)-farnesyl diphosphate -> trans, trans-farnesyl diphosphate biosynthesis; chorismate -> chorismate biosynthesis I
Evidence in the reference record: computational

Summary (from the reference record of this pathway):
Plastoquinone, like ubiquinone, is a benzoquinone electron carrier. Plastoquinone is a member of the photosynthetic electron transport chain and is also a cofactor involved in the desaturation of phytoene in the synthesis of carotenoid, a photosynthetic pigment. It is found in higher plants, cyanobacteria and red, brown and green algae. Plastoquinone was isolated originally in in 1946 from alfalfa, but wasn't identified at the time. It was rediscovered in 1959 and its structure described in the same year (see [PMID 7022156]). The committed step in plastoquinone biosynthesis is condensation of homogentisate (providing the aromatic head) and solanesyl pyrophosphate (providing the hydrophobic prenyl tail). An analogous reaction is found in the pathway for vitamin E biosynthesis. There is some indication that the pathway for plastoquinone biosynthesis in cyanobacteria may be different than that of plants. Inactivation of the cyanobacterial 4-hydroxyphenylpyruvate dioxygenase, which catalyzes the conversion of p-hydroxyphenylpyruvate to homogentisate, while abolishing tocopherol biosynthesis, had no effect on the synthesis of plastoquinone [PMID 12123828]. This finding suggests that plastoquinone may be synthesized in cyanobacteria by a different pathway. However, such an alternative pathway has not been described.

Reaction steps:
[4-hydroxyphenylpyruvate biosynthesis]
1. L-tyrosine + 2-oxoglutarate <=> 3-(4-hydroxyphenyl)pyruvate + L-glutamate (EC 2.6.1.1, 2.6.1.57, 2.6.1.5, 2.6.1.27; TYROSINE-AMINOTRANSFERASE-RXN)
   enzyme: tyrosine aminotransferase, encoded by Brara.I04693, Brara.G02028, Brara.G03736, Brara.E01387, Brara.G02980, Brara.B01410, Brara.B01919, Brara.B01512, Brara.B02505
[nonaprenyl diphosphate biosynthesis I]
2. geranyl diphosphate + 7 3-methylbut-3-en-1-yl diphosphate => all-trans-nonaprenyl diphosphate + 7 diphosphate (EC 2.5.1.84; TRANS-OCTAPRENYLTRANSTRANSFERASE-RXN)
   enzyme: solanesyl diphosphate synthase, encoded by Brara.F01193, Brara.G03590
[plastoquinol-9 biosynthesis I]
3. 3-(4-hydroxyphenyl)pyruvate + dioxygen => CO2 + homogentisate (EC 1.13.11.27; 4-HYDROXYPHENYLPYRUVATE-DIOXYGENASE-RXN)
   enzyme: 4-hydroxyphenylpyruvate dioxygenase, encoded by Brara.I05404, Brara.J00452
4. all-trans-nonaprenyl diphosphate + homogentisate + H+ => 2-methyl-6-all-trans-nonaprenyl-1,4-benzoquinol + CO2 + diphosphate (EC 2.5.1.117; RXN-2761)
   enzyme: homogentisate solanyltransferase, encoded by Brara.C03393, Brara.E02891, Brara.E02890
5. S-adenosyl-L-methionine + 2-methyl-6-all-trans-nonaprenyl-1,4-benzoquinol => plastoquinol-9 + S-adenosyl-L-homocysteine + H+ (EC 2.1.1.295; RXN-2762)
   enzyme: 2-methyl-6-solanyl-1,4-benzoquinone methyltransferase, encoded by Brara.G01997

Genes (17): Brara.I04693, Brara.G02028, Brara.G03736, Brara.E01387, Brara.G02980, Brara.B01410, Brara.B01919, Brara.B01512, Brara.B02505, Brara.F01193, Brara.G03590, Brara.I05404, Brara.J00452, Brara.C03393, Brara.E02891, Brara.E02890, Brara.G01997
